Organism: Ananas comosus
Source: MapMan bin assignment (PLAZA 5.0)

Genes assigned to this bin (5):
LOC109718637, Aco006265, Aco001732, Aco015003, Aco019254

MapMan bin: Multi-process regulation > calcium-dependent signalling > calcium sensor (CaM)
Identifier: 27.7.1
Parent bin: Multi-process regulation > calcium-dependent signalling
